MapMan bin: Secondary metabolism > terpenoids > terpene biosynthesis > triterpenoid synthase
Species: Punica granatum
Database: MapMan bin assignment (PLAZA 5.0)
Identifier: 9.1.4.3
Parent bin: Secondary metabolism > terpenoids > terpene biosynthesis

Genes assigned to this bin (9):
PGR044G0188, PGR044G0795, PGR044G2556, PGR102G2970, PGR044G2300, PGR119G2475, PGR044G0840, PGR102G1133, PGR042G1973
